Organism: Lathyrus oleraceus. Proteins placed by automatic annotation (unreviewed entries).

Member: magnesium chelatase (EC 6.6.1.1). Genes: ChlI (G9FRT5), CHLI2 (A0A6B9ZPX8)
  protoporphyrin IX + Mg(2+) + ATP + H2O = Mg-protoporphyrin IX + ADP + phosphate + 3 H(+) [RHEA:13961]

Pathway: chlorophyll biosynthesis (porphyrin-containing compound metabolism) in Lathyrus oleraceus.
